Heparan sulfate degradation in Bacteroides ovatus ERR2230063
Subsystem of AGORA2 Bacteroides ovatus ERR2230063, a genome-scale metabolic model of Bacteroides ovatus ERR2230063, version 2.01. It holds 16 reactions.

- Glucosamine 2,6-sulfate + 2 Water -> D-Glucosamine + proton + 2 sulfate in the periplasm. N-sulfoglucosamine sulfohydrolase, heparin degradation, periplasmatic, no gene assigned.
- Water + Heparan sulfate degradation product 1 -> Heparan sulfate degradation product 3 + L-iduronate in the periplasm. Iduronidase, heparin degradation, periplasmatic, no gene assigned.
- 2 Water + Heparan sulfate degradation product 3 -> 2 proton + Heparan sulfate degradation product 4 + 2 sulfate in the periplasm. N-acetylglucosamine-6-sulfatase, heparin degradation, periplasmatic, no gene assigned.
- Water + Heparan sulfate degradation product 4 -> proton + Heparan sulfate degradation product 5 + sulfate in the periplasm. N-acetylglucosamine-3-sulfatase, heparin degradation, periplasmatic, no gene assigned.
- 2 Water + Heparan sulfate degradation product 5 -> 2 proton + Heparan sulfate degradation product 6 + 2 sulfate in the periplasm. N-sulfoglucosamine sulfohydrolase, heparin degradation, periplasmatic, no gene assigned.
- 2 Water + 2 proton + Heparan sulfate degradation product 6 -> 2 D-Glucosamine + D-glucuronate in the periplasm. Alpha-N-acetylglucosaminidase, heparin degradation, periplasmatic, no gene assigned.
- Water + Heparan sulfate degradation product 14 -> Heparan sulfate degradation product 15 + L-iduronate in the periplasm. Iduronidase, heparin degradation, periplasmatic, no gene assigned.
- 2 Water + Heparan sulfate degradation product 15 -> 2 D-Galactose + Undegradable product Heparan sulfate in the periplasm. Extracellular beta-galactosidase, heparin degradation, periplasmatic, no gene assigned.
- 2 Water + Heparan sulfate degradation product 2 -> 4 proton + Heparan sulfate degradation product 7 + 2 sulfate in the periplasm. Iduronate 2-sulfatase, heparin degradation, periplasmatic, no gene assigned.
- Water + Heparan sulfate degradation product 7 -> Heparan sulfate degradation product 8 + L-iduronate in the periplasm. Iduronidase, heparin degradation, periplasmatic, no gene assigned.
- Water + Heparan sulfate degradation product 8 -> proton + Heparan sulfate degradation product 9 + sulfate in the periplasm. N-acetylglucosamine-6-sulfatase, heparin degradation, periplasmatic, no gene assigned.
- Water + Heparan sulfate degradation product 9 -> proton + Heparan sulfate degradation product 10 + sulfate in the periplasm. N-acetylglucosamine-3-sulfatase, heparin degradation, periplasmatic, no gene assigned.
- Water + Heparan sulfate degradation product 10 -> proton + Heparan sulfate degradation product 11 + sulfate in the periplasm. N-sulfoglucosamine sulfohydrolase, heparin degradation, periplasmatic, no gene assigned.
- Water + proton + Heparan sulfate degradation product 11 -> D-Glucosamine + Heparan sulfate degradation product 12 in the periplasm. Alpha-N-acetylglucosaminidase, heparin degradation, periplasmatic, no gene assigned.
- Dimer GalNAc-IdoA2S + Water -> Dimer GalNAc-IdoA + proton + sulfate in the periplasm. Iduronate 2-sulfatase, periplasmatic, no gene assigned.
- Dimer GalNAc-IdoA + Water -> N-acetyl-D-galactosamine + L-iduronate in the periplasm. L-iduronidase, periplasmatic, no gene assigned.